AGORA2 Anaerococcus prevotii ACS 065 V Col13: Vitamin B12 metabolism
Organism: Anaerococcus prevotii ACS 065 V Col13
6 reactions.

1. Cobinamide adenyltransferase, EC 2.5.1.17
   ATP + Cobinamide + H+ <-> Adenosyl cobinamide + triphosphate(5-)  (cytosol)

2. Adenosyl cobinamide kinase, EC 2.7.1.156
   Adenosyl cobinamide + ATP -> Adenosyl cobinamide phosphate + ADP + H+  (cytosol)

3. Adenosyl cobinamide phosphate guanyltransferase, EC 2.7.1.156
   Adenosyl cobinamide phosphate + GTP + H+ -> Adenosine-GDP-cobinamide + Diphosphate  (cytosol)

4. Adenosylcobalamin 5-phosphate synthase, EC 3.1.3.73
   Adenosine-GDP-cobinamide + N1-(alpha-D-ribosyl)-5,6-dimethylbenzimidazole -> Adenosylcobalamin + GMP + H+  (cytosol)

5. Oxygen Independent coproporphyrinogen-III oxidase, EC 1.3.99.22
   2 S-Adenosyl-L-methionine + Coproporphyrinogen III -> 2 CO2 + 2 5-Deoxyadenosine + 2 L-methionine + Protoporphyrinogen IX  (cytosol)

6. alpha-ribazole 5-phosphate phosphatase, EC 3.1.3.-
   N1-(5-Phospho-alpha-D-ribosyl)-5,6-dimethylbenzimidazole + H2O -> phosphate + N1-(alpha-D-ribosyl)-5,6-dimethylbenzimidazole  (cytosol)